MapMan bin: Solute transport > primary active transport > ABC superfamily > ABC1 family > subfamily ABCB transporter
Species: Hordeum vulgare
Database: MapMan bin assignment (PLAZA 5.0)
Identifier: 24.1.3.1.1
Parent bin: Solute transport > primary active transport > ABC superfamily > ABC1 family

Genes assigned to this bin (32):
Horvu_MOREX_2H01G007700 Horvu_MOREX_3H01G410000 Horvu_MOREX_3H01G386700 Horvu_MOREX_3H01G575200 Horvu_MOREX_4H01G448600 Horvu_MOREX_4H01G272700 Horvu_MOREX_4H01G321600 Horvu_MOREX_2H01G501300 Horvu_MOREX_5H01G570800 Horvu_MOREX_2H01G007900 Horvu_MOREX_3H01G386500 Horvu_MOREX_6H01G187900 Horvu_MOREX_7H01G406800 Horvu_MOREX_3H01G719900 Horvu_MOREX_3H01G138100 Horvu_MOREX_1H01G114400 Horvu_MOREX_3H01G387600 Horvu_MOREX_7H01G532900 Horvu_MOREX_7H01G407000 Horvu_MOREX_2H01G438100 Horvu_MOREX_6H01G404400 Horvu_MOREX_7H01G373800 Horvu_MOREX_6H01G232700 Horvu_MOREX_2H01G479800 Horvu_MOREX_3H01G520400
Horvu_MOREX_1H01G506300 Horvu_MOREX_5H01G570700 Horvu_MOREX_6H01G142500 Horvu_MOREX_2H01G716600 Horvu_MOREX_2H01G030300 Horvu_MOREX_3H01G386200 Horvu_MOREX_3H01G387100
